Fatty acid biosynthesis in Amazonocrinis nigriterrae CENA67

Class: Lipid metabolism. Proteins placed by automatic annotation (unreviewed entries).

Member: beta-ketoacyl-[acyl-carrier-protein] synthase III (EC 2.3.1.180); branched-chain beta-ketoacyl-[acyl-carrier-protein] synthase (EC 2.3.1.300). Genes: fabH (I8748_08920, A0A8J7HMW0)
  malonyl-[ACP] + acetyl-CoA + H(+) = 3-oxobutanoyl-[ACP] + CO2 + CoA [RHEA:12080]
  2-methylpropanoyl-CoA + malonyl-[ACP] + H(+) = 4-methyl-3-oxopentanoyl-[ACP] + CO2 + CoA [RHEA:42268]
  3-methylbutanoyl-CoA + malonyl-[ACP] + H(+) = 5-methyl-3-oxohexanoyl-[ACP] + CO2 + CoA [RHEA:42272]
  (2S)-2-methylbutanoyl-CoA + malonyl-[ACP] + H(+) = (4S)-4-methyl-3-oxohexanoyl-[ACP] + CO2 + CoA [RHEA:42276]
Member: 3-oxoacyl-[acyl-carrier-protein] reductase (EC 1.1.1.100). Genes: fabG (I8748_28630, A0A8J7HUZ4)
  a (3R)-hydroxyacyl-[ACP] + NADP(+) = a 3-oxoacyl-[ACP] + NADPH + H(+) [RHEA:17397]
Member: beta-ketoacyl-[acyl-carrier-protein] synthase I (EC 2.3.1.41); beta-ketoacyl-[acyl-carrier-protein] synthase II (EC 2.3.1.179). Genes: fabF (I8748_17460, A0A8J7L967)
  a fatty acyl-[ACP] + malonyl-[ACP] + H(+) = a 3-oxoacyl-[ACP] + holo-[ACP] + CO2 [RHEA:22836]
  (9Z)-hexadecenoyl-[ACP] + malonyl-[ACP] + H(+) = 3-oxo-(11Z)-octadecenoyl-[ACP] + holo-[ACP] + CO2 [RHEA:55040]
Other members. Genes: accB (I8748_10795, A0A8J7HUB3), acpP (I8748_17455, A0A8J7HWJ0)
